RNA polymerase - Lacticaseibacillus pabuli
KEGG pathway lpab03020
Organism: Lacticaseibacillus pabuli (Prokaryotes > Bacteria > Bacilli > Lacticaseibacillus)
Derived from the reference map by orthology, which does not show that the pathway is active here.
Only part of this genome's gene assignments is listed here.
Class: Genetic Information Processing > Transcription

Genes
rpoC (PQ472_10355): DNA-directed RNA polymerase subunit beta' [K03046; EC 2.7.7.6]
rpoE (PQ472_02385): DNA-directed RNA polymerase subunit delta [K03048]
rpoZ (PQ472_05415): DNA-directed RNA polymerase subunit omega [K03060; EC 2.7.7.6]
